Organism: Sorghum bicolor
Source: PlantRegMap (part 2 of 3)
Method: promoter scan with the factor's binding motif, no further support

Genes with the motif in their promoter, continued:
Sobic.006G272700, Sobic.005G153400, Sobic.004G319700, Sobic.008G060800, Sobic.005G016500, Sobic.004G231001, Sobic.004G035800, Sobic.009G087100, Sobic.010G123400, Sobic.006G067700, Sobic.010G193800, Sobic.004G108400, Sobic.006G277000, Sobic.001G369701, Sobic.007G000400, Sobic.004G031800, Sobic.002G252600, Sobic.006G020600, Sobic.008G174800, Sobic.004G257300, Sobic.010G145200, Sobic.003G267200, Sobic.008G014500, Sobic.004G110600, Sobic.010G014400,
Sobic.003G438500, Sobic.001G049500, Sobic.008G103400, Sobic.003G234300, Sobic.002G160800, Sobic.002G139750, Sobic.003G161700, Sobic.005G120500, Sobic.004G050300, Sobic.003G255200, Sobic.009G166801, Sobic.008G007600, Sobic.007G148200, Sobic.008G130800, Sobic.005G163800, Sobic.003G127001, Sobic.009G144600, Sobic.005G092401, Sobic.009G184450, Sobic.004G039000, Sobic.002G300600, Sobic.004G129500, Sobic.003G421100, Sobic.004G202100, Sobic.005G022400,
Sobic.004G064000, Sobic.007G063200, Sobic.001G172200, Sobic.001G310100, Sobic.002G361400, Sobic.005G134200, Sobic.010G129200, Sobic.009G176700, Sobic.010G010400, Sobic.009G080200, Sobic.001G120300, Sobic.006G036500, Sobic.007G221600, Sobic.004G052800, Sobic.003G314800, Sobic.001G073000, Sobic.003G328700, Sobic.007G000900, Sobic.010G002700, Sobic.001G447600, Sobic.010G112800, Sobic.007G200600, Sobic.009G232900, Sobic.005G039500, Sobic.004G116900,
Sobic.002G344900, Sobic.005G113533, Sobic.005G132000, Sobic.006G207500, Sobic.001G118100, Sobic.006G265800, Sobic.003G354050, Sobic.001G543800, Sobic.002G426100, Sobic.003G062300, Sobic.001G208401, Sobic.006G273700, Sobic.001G087600, Sobic.002G118200, Sobic.001G392200, Sobic.002G009800, Sobic.006G170300, Sobic.010G125833, Sobic.007G087800, Sobic.008G102050, Sobic.001G101000, Sobic.007G025800, Sobic.008G111500, Sobic.004G010600, Sobic.005G203300,
Sobic.003G275700, Sobic.007G040200, Sobic.007G084200, Sobic.009G209500, Sobic.005G208100, Sobic.004G240000, Sobic.006G126900, Sobic.005G155800, Sobic.002G295600, Sobic.004G355101, Sobic.002G010300, Sobic.003G124300, Sobic.008G119250, Sobic.003G337300, Sobic.006G005700, Sobic.006G233900, Sobic.002G046100, Sobic.008G032300, Sobic.006G078350, Sobic.004G335700, Sobic.010G271200, Sobic.008G107500, Sobic.007G178700, Sobic.006G082300, Sobic.001G235200,
Sobic.002G416500, Sobic.003G283000, Sobic.003G045551, Sobic.002G006600, Sobic.002G377501, Sobic.001G119100, Sobic.004G157600, Sobic.001G386200, Sobic.002G128400, Sobic.007G002400, Sobic.002G147500, Sobic.004G162500, Sobic.006G161900, Sobic.001G408900, Sobic.008G151600, Sobic.009G180200, Sobic.003G258500, Sobic.004G106200, Sobic.002G088600, Sobic.001G005800, Sobic.006G276500, Sobic.002G287000, Sobic.001G457000, Sobic.004G100700, Sobic.004G176700,
Sobic.010G278800, Sobic.008G183500, Sobic.005G110529, Sobic.003G336800, Sobic.007G077900, Sobic.010G066900, Sobic.001G511600, Sobic.005G044000, Sobic.005G079025, Sobic.004G353400, Sobic.002G144800, Sobic.003G079300, Sobic.004G131800, Sobic.010G122400, Sobic.007G022100, Sobic.008G041600, Sobic.001G083000, Sobic.004G023400, Sobic.005G212000, Sobic.003G184500, Sobic.004G023766, Sobic.002G391400, Sobic.005G013901, Sobic.003G249300, Sobic.003G167566,
Sobic.006G074150, Sobic.001G395300, Sobic.001G335400, Sobic.002G035700, Sobic.001G221500, Sobic.008G184800, Sobic.003G247700, Sobic.003G070500, Sobic.007G068800, Sobic.010G279600, Sobic.004G099100, Sobic.010G143800, Sobic.006G133600, Sobic.005G197400, Sobic.002G420800, Sobic.006G005300, Sobic.004G270700, Sobic.003G288900, Sobic.009G246400, Sobic.009G158100, Sobic.006G152200, Sobic.002G430300, Sobic.002G328200, Sobic.009G218450, Sobic.002G015800,
Sobic.003G260900, Sobic.002G430200, Sobic.007G062700, Sobic.003G442300, Sobic.004G347900, Sobic.007G161700, Sobic.001G241600, Sobic.009G229800, Sobic.009G208100, Sobic.001G137800, Sobic.002G299700, Sobic.010G201700, Sobic.005G171200, Sobic.004G067000, Sobic.002G049900, Sobic.006G142400, Sobic.001G532501, Sobic.009G184700, Sobic.007G170100, Sobic.009G197200, Sobic.001G441300, Sobic.008G174900, Sobic.006G247900, Sobic.001G082900, Sobic.008G124900,
Sobic.003G201900, Sobic.001G141200, Sobic.004G018200, Sobic.006G247600, Sobic.005G042200, Sobic.009G185400, Sobic.004G268100, Sobic.001G016700, Sobic.006G027500, Sobic.003G310900, Sobic.004G330700, Sobic.006G281600, Sobic.001G304500, Sobic.001G028500, Sobic.004G004100, Sobic.003G408300, Sobic.007G201800, Sobic.005G150600, Sobic.002G362800, Sobic.003G245500, Sobic.006G160800, Sobic.004G330400, Sobic.005G211851, Sobic.004G330500, Sobic.010G001500,
Sobic.001G194500, Sobic.007G203700, Sobic.008G181300, Sobic.004G155150, Sobic.001G270900, Sobic.001G272600, Sobic.004G305500, Sobic.007G191800, Sobic.004G284300, Sobic.002G020800, Sobic.009G169100, Sobic.006G071628, Sobic.001G184100, Sobic.003G152900, Sobic.004G060400, Sobic.009G025700, Sobic.001G152100, Sobic.001G472000, Sobic.001G421800, Sobic.003G233400, Sobic.004G102800, Sobic.001G209000, Sobic.007G181400, Sobic.008G188400, Sobic.003G252400,
Sobic.006G075650, Sobic.001G414800, Sobic.003G082500, Sobic.008G120300, Sobic.006G219500, Sobic.009G170100, Sobic.006G169800, Sobic.009G050000, Sobic.007G216500, Sobic.006G096500, Sobic.003G125650, Sobic.002G083900, Sobic.005G217600, Sobic.001G459100, Sobic.008G068300, Sobic.004G296600, Sobic.001G288700, Sobic.006G066200, Sobic.005G135566, Sobic.001G261750, Sobic.010G074300, Sobic.005G064100, Sobic.004G162600, Sobic.002G383700, Sobic.003G023100,
Sobic.003G439700, Sobic.008G084401, Sobic.003G021600, Sobic.004G177600, Sobic.004G270900, Sobic.003G088700, Sobic.006G027601, Sobic.002G400400, Sobic.005G172200, Sobic.007G046100, Sobic.003G185700, Sobic.009G160900, Sobic.004G133201, Sobic.007G135201, Sobic.008G077700, Sobic.002G327000, Sobic.003G031100, Sobic.002G345200, Sobic.003G075632, Sobic.006G093200, Sobic.008G179200, Sobic.001G145700, Sobic.009G120100, Sobic.002G033900, Sobic.006G118700,
Sobic.005G212700, Sobic.001G301200, Sobic.008G160150, Sobic.004G178550, Sobic.001G264300, Sobic.006G002201, Sobic.004G004400, Sobic.004G339800, Sobic.001G312500, Sobic.002G058000, Sobic.002G122200, Sobic.007G187600, Sobic.001G501300, Sobic.001G358900, Sobic.007G081800, Sobic.004G122700, Sobic.010G003100, Sobic.008G175501, Sobic.009G223200, Sobic.002G375701, Sobic.004G255000, Sobic.009G054500, Sobic.006G069050, Sobic.009G155600, Sobic.002G141300,
Sobic.010G056000, Sobic.007G078500, Sobic.001G225400, Sobic.003G117400, Sobic.001G254200, Sobic.003G108300, Sobic.003G273600, Sobic.009G004200, Sobic.003G265900, Sobic.006G063300, Sobic.005G074900, Sobic.008G155400, Sobic.002G307200, Sobic.004G211700, Sobic.007G131950, Sobic.001G149600, Sobic.002G084500, Sobic.004G305800, Sobic.003G134400, Sobic.010G165400, Sobic.009G239700, Sobic.006G074400, Sobic.K001650, Sobic.004G059000, Sobic.004G216400,
Sobic.003G229650, Sobic.005G181400, Sobic.003G406500, Sobic.008G040700, Sobic.003G374200, Sobic.003G168100, Sobic.009G096850, Sobic.003G237800, Sobic.002G185200, Sobic.004G112000, Sobic.001G169800, Sobic.003G106000, Sobic.009G194900, Sobic.004G034400, Sobic.001G305500, Sobic.009G045300, Sobic.005G112300, Sobic.004G288700, Sobic.003G084800, Sobic.001G522600, Sobic.007G039870, Sobic.003G096300, Sobic.003G161800, Sobic.008G176800, Sobic.001G423300,
Sobic.010G035000, Sobic.007G161600, Sobic.001G325500, Sobic.004G162900, Sobic.001G406400, Sobic.004G356100, Sobic.003G321800, Sobic.004G298200, Sobic.001G308100, Sobic.009G011800, Sobic.002G419800, Sobic.004G062500, Sobic.009G173500, Sobic.004G083300, Sobic.006G050500, Sobic.007G126500, Sobic.005G061950, Sobic.002G111600, Sobic.001G062132, Sobic.005G110469, Sobic.007G159200, Sobic.006G273000, Sobic.009G255300, Sobic.003G031600, Sobic.005G152600,
Sobic.002G089300, Sobic.008G143600, Sobic.006G035500, Sobic.009G132600, Sobic.001G332700, Sobic.002G193600, Sobic.001G399800, Sobic.001G479000, Sobic.002G119400, Sobic.003G134100, Sobic.001G013600, Sobic.010G096900, Sobic.009G198300, Sobic.001G236700, Sobic.003G045900, Sobic.007G002200, Sobic.003G158100, Sobic.007G127900, Sobic.004G199000, Sobic.001G316400, Sobic.003G421201, Sobic.010G248100, Sobic.007G019200, Sobic.002G043000, Sobic.004G049400,
Sobic.008G167000, Sobic.004G338400, Sobic.006G278900, Sobic.002G430000, Sobic.003G254600, Sobic.001G381250, Sobic.001G108100, Sobic.007G015600, Sobic.006G212400, Sobic.009G016800, Sobic.006G192800, Sobic.006G039100, Sobic.003G008700, Sobic.003G105900, Sobic.009G000400, Sobic.008G188900, Sobic.003G051300, Sobic.002G176700, Sobic.004G182500, Sobic.001G216300, Sobic.003G177200, Sobic.003G382900, Sobic.004G020700, Sobic.003G391300, Sobic.009G026200,
Sobic.005G108225, Sobic.006G275401, Sobic.002G357000, Sobic.003G146600, Sobic.006G276801, Sobic.002G300000, Sobic.001G122200, Sobic.010G265600, Sobic.007G060100, Sobic.006G034100, Sobic.009G061500, Sobic.001G178400, Sobic.010G194300, Sobic.005G153500, Sobic.008G147000, Sobic.004G212200, Sobic.007G186400, Sobic.003G325800, Sobic.003G274400, Sobic.004G345100, Sobic.004G345200, Sobic.003G310100, Sobic.005G183450, Sobic.010G019300, Sobic.004G257400,
Sobic.007G108200, Sobic.003G415900, Sobic.009G198350, Sobic.008G154600, Sobic.002G312600, Sobic.006G030800, Sobic.001G251000, Sobic.006G162400, Sobic.005G035850, Sobic.004G131700, Sobic.001G190900, Sobic.001G229100, Sobic.003G066700, Sobic.005G014000, Sobic.004G208301, Sobic.001G213300, Sobic.003G142700, Sobic.005G061100, Sobic.008G113100, Sobic.003G140100, Sobic.007G074800, Sobic.010G230700, Sobic.001G196900, Sobic.009G183600, Sobic.006G206000,
Sobic.010G115600, Sobic.001G422700, Sobic.008G144800, Sobic.005G100600, Sobic.002G380600, Sobic.005G031000, Sobic.007G048101, Sobic.007G003200, Sobic.001G217400, Sobic.007G122400, Sobic.005G046600, Sobic.003G416300, Sobic.004G001000, Sobic.001G350100, Sobic.010G108401, Sobic.002G254300, Sobic.009G005800, Sobic.002G429900, Sobic.002G278400, Sobic.002G426800, Sobic.009G104700, Sobic.008G181000, Sobic.008G138400, Sobic.005G001000, Sobic.009G259200,
Sobic.008G101800, Sobic.005G109400, Sobic.001G476400, Sobic.007G223200, Sobic.003G139300, Sobic.005G139800, Sobic.007G200000, Sobic.002G041000, Sobic.002G336600, Sobic.009G254900, Sobic.004G198800, Sobic.009G231400, Sobic.001G191100, Sobic.001G484200, Sobic.004G327150, Sobic.002G191600, Sobic.002G307100, Sobic.003G061850, Sobic.001G071250, Sobic.009G133400, Sobic.007G054500, Sobic.010G236950, Sobic.001G185800, Sobic.006G015750, Sobic.004G146100,
Sobic.001G278400, Sobic.005G090800, Sobic.009G078500, Sobic.005G199700, Sobic.008G113600, Sobic.002G383100, Sobic.008G019400, Sobic.010G128350, Sobic.009G215300, Sobic.010G175350, Sobic.004G240500, Sobic.003G434900, Sobic.009G246500, Sobic.005G049800, Sobic.006G165600, Sobic.002G230100, Sobic.001G400000, Sobic.010G053600, Sobic.002G093700, Sobic.003G217200, Sobic.003G143200, Sobic.001G119400, Sobic.001G499900, Sobic.004G004600, Sobic.010G277800,
Sobic.003G056700, Sobic.004G359200, Sobic.003G140800, Sobic.001G111000, Sobic.001G188900, Sobic.006G064700, Sobic.003G076800, Sobic.004G359400, Sobic.007G145100, Sobic.001G508900, Sobic.009G204800, Sobic.001G332500, Sobic.003G407300, Sobic.002G149200, Sobic.002G264500, Sobic.009G029900, Sobic.001G098200, Sobic.009G076100, Sobic.006G095500, Sobic.003G314900, Sobic.009G057750, Sobic.003G418100, Sobic.003G082300, Sobic.003G111600, Sobic.008G192000,
Sobic.004G289400, Sobic.003G386600, Sobic.002G203800, Sobic.002G188700, Sobic.005G087900, Sobic.001G060500, Sobic.001G378800, Sobic.001G101100, Sobic.004G046850, Sobic.007G117700, Sobic.002G321400, Sobic.001G398700, Sobic.007G188500, Sobic.001G042000, Sobic.005G090900, Sobic.003G416700, Sobic.005G062300, Sobic.001G352500, Sobic.002G083000, Sobic.001G355800, Sobic.002G040201, Sobic.006G211600, Sobic.003G433400, Sobic.003G198600, Sobic.001G252700,
Sobic.004G091100, Sobic.003G014700, Sobic.009G162800, Sobic.003G307700, Sobic.009G222200, Sobic.010G146200, Sobic.010G024900, Sobic.002G030900, Sobic.003G003450, Sobic.006G154200, Sobic.010G256932, Sobic.002G228900, Sobic.005G147100, Sobic.009G177400, Sobic.004G151300, Sobic.004G020000, Sobic.002G074000, Sobic.009G080400, Sobic.006G065200, Sobic.004G276166, Sobic.004G239200, Sobic.002G101100, Sobic.002G154800, Sobic.006G037700, Sobic.004G341600,
Sobic.006G057000, Sobic.001G192600, Sobic.001G495148, Sobic.002G161600, Sobic.001G092500, Sobic.006G051400, Sobic.001G327800, Sobic.007G168300, Sobic.007G085400, Sobic.001G462700, Sobic.001G444200, Sobic.008G176600, Sobic.003G429800, Sobic.006G142332, Sobic.001G000501, Sobic.002G248201, Sobic.002G135000, Sobic.004G268700, Sobic.002G062350, Sobic.007G043500, Sobic.004G313100, Sobic.002G157400, Sobic.009G209100, Sobic.008G073400, Sobic.002G107200,
Sobic.009G093400, Sobic.007G007400, Sobic.010G087500, Sobic.002G328550, Sobic.001G247200, Sobic.010G186500, Sobic.004G242850, Sobic.001G420300, Sobic.008G055700, Sobic.008G046300, Sobic.002G299900, Sobic.001G482800, Sobic.004G044000, Sobic.010G255100, Sobic.004G137300, Sobic.007G031100, Sobic.003G443100, Sobic.008G096900, Sobic.010G219300, Sobic.002G028201, Sobic.010G186700, Sobic.001G360900, Sobic.005G047900, Sobic.006G087250, Sobic.006G236000,
Sobic.010G228600, Sobic.002G240400, Sobic.004G340400, Sobic.001G321300, Sobic.009G117500, Sobic.009G200100, Sobic.004G112900, Sobic.007G211300, Sobic.001G121900, Sobic.004G197800, Sobic.009G117000, Sobic.002G344301, Sobic.005G220250, Sobic.008G141300, Sobic.001G388700, Sobic.002G070901, Sobic.001G435300, Sobic.003G385000, Sobic.010G269700, Sobic.003G075100, Sobic.003G137000, Sobic.003G341300, Sobic.007G126000, Sobic.003G119900, Sobic.009G248300,
Sobic.005G217300, Sobic.002G165140, Sobic.007G139000, Sobic.001G168400, Sobic.006G173100, Sobic.007G091600, Sobic.008G160500, Sobic.006G192332, Sobic.009G054200, Sobic.003G220600, Sobic.001G168800, Sobic.001G345500, Sobic.007G040400, Sobic.006G104700, Sobic.007G090415, Sobic.009G032200, Sobic.002G163301, Sobic.002G032200, Sobic.004G250700, Sobic.003G100100, Sobic.004G080500, Sobic.007G209500, Sobic.005G125700, Sobic.006G055100, Sobic.005G194300,
Sobic.004G241850, Sobic.001G067850, Sobic.003G245700, Sobic.003G436500, Sobic.006G096600, Sobic.005G221200, Sobic.007G165800, Sobic.001G424200, Sobic.002G362200, Sobic.003G154900, Sobic.005G176500, Sobic.008G117100, Sobic.009G025200, Sobic.003G095800, Sobic.005G187500, Sobic.006G239900, Sobic.004G122500, Sobic.009G132800, Sobic.002G378600, Sobic.009G247700, Sobic.005G081300, Sobic.008G110050, Sobic.005G011700, Sobic.002G306100, Sobic.004G161400,
Sobic.008G124766, Sobic.010G054500, Sobic.006G181800, Sobic.001G326900, Sobic.007G207500, Sobic.005G160400, Sobic.001G280200, Sobic.006G062200, Sobic.002G027500, Sobic.004G270000, Sobic.002G279100, Sobic.004G110700, Sobic.005G002000, Sobic.004G270500, Sobic.005G110418, Sobic.001G134200, Sobic.005G033300, Sobic.003G202300, Sobic.002G004800, Sobic.001G269501, Sobic.002G194800, Sobic.002G212400, Sobic.001G071200, Sobic.002G380750, Sobic.006G257100,
Sobic.010G034900, Sobic.007G147300, Sobic.001G533700, Sobic.001G129800, Sobic.001G528900, Sobic.007G200100, Sobic.001G487800, Sobic.002G308900, Sobic.008G162100, Sobic.004G231200, Sobic.002G208700, Sobic.002G216400, Sobic.003G285200, Sobic.003G217900, Sobic.001G355000, Sobic.010G046200, Sobic.002G047000, Sobic.005G230300, Sobic.001G182300, Sobic.003G131800, Sobic.003G439200, Sobic.004G188100, Sobic.002G033200, Sobic.003G175800, Sobic.009G181000,
Sobic.008G058400, Sobic.001G479100, Sobic.001G286700, Sobic.003G060500, Sobic.001G449000, Sobic.003G400900, Sobic.001G190300, Sobic.004G324600, Sobic.004G074600, Sobic.003G382500, Sobic.006G080600, Sobic.003G028000, Sobic.002G368600, Sobic.001G334400, Sobic.002G100100, Sobic.009G045500, Sobic.007G187800, Sobic.001G366401, Sobic.006G000100, Sobic.001G159900, Sobic.002G003000, Sobic.002G167100, Sobic.009G035300, Sobic.001G195932, Sobic.008G133500,
Sobic.001G346200, Sobic.005G057750, Sobic.005G223600, Sobic.009G102100, Sobic.004G247900, Sobic.004G165700, Sobic.005G011400, Sobic.010G192900, Sobic.008G154200, Sobic.009G148700, Sobic.010G167332, Sobic.008G118600, Sobic.001G067700, Sobic.002G047333, Sobic.003G409000, Sobic.010G049200, Sobic.009G152100, Sobic.002G428800, Sobic.001G221200, Sobic.008G161900, Sobic.003G061900, Sobic.009G250600, Sobic.008G190900, Sobic.010G278700, Sobic.003G126800,
Sobic.007G098600, Sobic.001G386300, Sobic.001G117900, Sobic.005G045100, Sobic.004G291000, Sobic.005G187200, Sobic.007G097201, Sobic.008G153600, Sobic.009G100300, Sobic.001G328200, Sobic.001G034300, Sobic.006G201100, Sobic.010G247100, Sobic.004G211600, Sobic.003G338100, Sobic.003G076400, Sobic.005G033700, Sobic.002G246700, Sobic.004G190500, Sobic.002G401566, Sobic.005G176000, Sobic.002G206400, Sobic.004G015200, Sobic.002G408800, Sobic.010G243700,
Sobic.005G112033, Sobic.004G228000, Sobic.001G112550, Sobic.001G107300, Sobic.010G153000, Sobic.005G110900, Sobic.006G012400, Sobic.002G222400, Sobic.003G030600, Sobic.002G107532, Sobic.004G181100, Sobic.003G431700, Sobic.008G118700, Sobic.001G219900, Sobic.001G138500, Sobic.003G321700, Sobic.002G150866, Sobic.010G030500, Sobic.001G507700, Sobic.001G027600, Sobic.008G002000, Sobic.003G318800, Sobic.006G089601, Sobic.006G216100, Sobic.007G050500,
Sobic.003G207700, Sobic.003G151500, Sobic.002G032066, Sobic.005G023100, Sobic.004G216800, Sobic.002G424500, Sobic.002G422200, Sobic.003G425100, Sobic.003G229400, Sobic.001G198800, Sobic.003G089300, Sobic.002G052500, Sobic.004G304800, Sobic.004G150400, Sobic.002G229400, Sobic.002G200000, Sobic.002G105101, Sobic.005G142200, Sobic.003G111800, Sobic.001G162400, Sobic.005G230800, Sobic.001G198300, Sobic.004G341500, Sobic.002G408100, Sobic.001G051200,
Sobic.005G032300, Sobic.002G044400, Sobic.002G404900, Sobic.010G181200, Sobic.002G344000, Sobic.010G140300, Sobic.003G042000, Sobic.007G029100, Sobic.001G327400, Sobic.003G266100, Sobic.006G168800, Sobic.003G280700, Sobic.010G261700, Sobic.004G042200, Sobic.005G147700, Sobic.004G025400, Sobic.003G392800, Sobic.001G486800, Sobic.003G433100, Sobic.001G017200, Sobic.001G244900, Sobic.003G215100, Sobic.006G003400, Sobic.010G008500, Sobic.001G417301,
Sobic.001G117800, Sobic.003G119000, Sobic.004G344800, Sobic.001G278650, Sobic.002G017800, Sobic.004G178800, Sobic.001G068066, Sobic.006G094800, Sobic.010G092100, Sobic.010G037200, Sobic.010G219800, Sobic.002G362300, Sobic.008G032900, Sobic.004G052200, Sobic.002G385900, Sobic.002G021300, Sobic.002G230301, Sobic.001G164350, Sobic.001G367500, Sobic.005G146200, Sobic.005G182600, Sobic.001G261476, Sobic.001G345200, Sobic.001G132600, Sobic.008G042100,
Sobic.010G028300, Sobic.002G303900, Sobic.003G438200, Sobic.007G121950, Sobic.006G217700, Sobic.006G227050, Sobic.005G074300, Sobic.004G132600, Sobic.005G021950, Sobic.007G006600, Sobic.008G081700, Sobic.010G106900, Sobic.002G256000, Sobic.001G227900, Sobic.006G061100, Sobic.003G035332, Sobic.009G216900, Sobic.002G060400, Sobic.009G134500, Sobic.009G150700, Sobic.003G195600, Sobic.001G007300, Sobic.010G247400, Sobic.002G075900, Sobic.001G511800,
Sobic.007G019600, Sobic.004G359300, Sobic.008G154100, Sobic.001G016200, Sobic.001G285500, Sobic.006G066150, Sobic.009G125600, Sobic.001G154500, Sobic.008G080200, Sobic.005G109600, Sobic.003G154600, Sobic.004G104900, Sobic.004G171800, Sobic.009G123900, Sobic.001G476700, Sobic.008G148000, Sobic.003G038600, Sobic.006G074500, Sobic.007G130300, Sobic.007G109301, Sobic.006G038050, Sobic.009G207700, Sobic.003G130400, Sobic.004G342100, Sobic.007G180700,
Sobic.005G008850, Sobic.010G074432, Sobic.003G302800, Sobic.002G000300, Sobic.001G117200, Sobic.003G367650, Sobic.001G509500, Sobic.010G228700, Sobic.010G143300, Sobic.005G060400, Sobic.001G331800, Sobic.002G392700, Sobic.002G424900, Sobic.009G200500, Sobic.009G019301, Sobic.007G031400, Sobic.009G008200, Sobic.001G518500, Sobic.003G047700, Sobic.006G229600, Sobic.002G425800, Sobic.005G108501, Sobic.002G114800, Sobic.003G101600, Sobic.002G257600,
Sobic.009G057000, Sobic.005G147500, Sobic.009G095400, Sobic.003G152700, Sobic.K000500, Sobic.005G219700, Sobic.002G045600, Sobic.002G173800, Sobic.009G014400, Sobic.005G056400, Sobic.002G001100, Sobic.006G028900, Sobic.001G005300, Sobic.009G011700, Sobic.003G270000, Sobic.005G138300, Sobic.002G413700, Sobic.002G040300, Sobic.001G308400, Sobic.001G009700, Sobic.005G147200, Sobic.001G158700, Sobic.002G394550, Sobic.003G175350, Sobic.004G080100,
Sobic.003G409200, Sobic.001G296900, Sobic.008G088830, Sobic.002G415100, Sobic.004G344600, Sobic.009G016000, Sobic.004G353100, Sobic.006G195750, Sobic.007G206550, Sobic.002G346300, Sobic.003G218900, Sobic.001G202600, Sobic.004G099700, Sobic.007G103000, Sobic.005G221550, Sobic.006G018000, Sobic.004G300800, Sobic.010G166300, Sobic.004G116800, Sobic.007G160200, Sobic.009G026500, Sobic.003G181500, Sobic.003G062200, Sobic.001G482900, Sobic.002G361900,
Sobic.007G016000, Sobic.002G399200, Sobic.003G263300, Sobic.001G284500, Sobic.007G127700, Sobic.007G048900, Sobic.003G364600, Sobic.001G423600, Sobic.002G001200, Sobic.005G121800, Sobic.002G158401, Sobic.002G334100, Sobic.003G031500, Sobic.001G088100, Sobic.006G022301, Sobic.004G285900, Sobic.003G330800, Sobic.008G117400, Sobic.001G077000, Sobic.003G422500, Sobic.003G035601, Sobic.008G125700, Sobic.001G173700, Sobic.007G172800, Sobic.002G172600,
Sobic.002G337500, Sobic.003G261900, Sobic.009G118200, Sobic.004G082600, Sobic.002G067050, Sobic.007G203000, Sobic.008G046200, Sobic.001G230400, Sobic.002G176450, Sobic.005G100700, Sobic.003G121800, Sobic.007G146001, Sobic.005G023700, Sobic.006G261400, Sobic.001G099500, Sobic.002G198000, Sobic.004G258600, Sobic.001G133300, Sobic.001G100400, Sobic.002G270000, Sobic.007G095500, Sobic.005G193600, Sobic.002G179400, Sobic.001G184800, Sobic.008G078966,
Sobic.001G189200, Sobic.003G094350, Sobic.009G107400, Sobic.009G068300, Sobic.003G255800, Sobic.001G206500, Sobic.009G140300, Sobic.003G289700, Sobic.003G162900, Sobic.001G137300, Sobic.003G127800, Sobic.001G482200, Sobic.005G130200, Sobic.010G057500, Sobic.007G046400, Sobic.008G022500, Sobic.002G031900, Sobic.001G110100, Sobic.008G098700, Sobic.001G442750, Sobic.010G172700, Sobic.008G168000, Sobic.007G037700, Sobic.009G031400, Sobic.001G037033

Regulon: Sobic.010G021200 targets
